A KEGG organism pathway
Organism: Rhinopithecus bieti (black snub-nosed monkey) (Eukaryotes > Animals > Mammals > Primates)
Derived from the reference map by orthology, which does not show that the pathway is active here.

Interactions and regulation (reference wiring, genes placed by orthology)
- Key: -> activation, -| inhibition, => induced expression, =| repressed expression, --- binding, -+- dissociation, ..> indirect effect, -/- lost interaction, ... state change.
- ZAP70 -> LAT (phosphorylation)
- LAT -> PLCG1
- PRKCQ -> CARD10/CARD11/CARD14 (phosphorylation)
- IL1B -> IL1R1
- IL1R1 -> the complex of IRAK1/IRAK4 + MYD88 + TRAF6
- the complex of IRAK1/IRAK4 + MYD88 + TRAF6 -> the complex of TAB1/TAB2/TAB3 + MAP3K7
- 108511997 [IGH] group (108511997 [IGH], 108512001 [IGH], 108519975 [IGH], 108519976 [IGH], 108519983 [IGH], 108519992 [IGH], 108520828 [IGH], 108522153 [IGH], 108524775 [IGH]) --- SYK/108516810 [SYK]
- SYK/108516810 [SYK] -> BTK (phosphorylation)
- the complex of BTK + BLNK -> PLCG2
- PRKCB -> CARD10/CARD11/CARD14 (phosphorylation)
- TNF -> TNFRSF1A
- TNFRSF1A -> the complex of TRAF2/TRAF5 + RIPK1 + TRADD
- the complex of TRAF2/TRAF5 + RIPK1 + TRADD -> the complex of TAB1/TAB2/TAB3 + MAP3K7
- EDA -> EDAR
- EDAR --- EDARADD
- EDARADD --- TRAF6
- TRAF6 -> the complex of TAB1/TAB2/TAB3 + MAP3K7
- EDA -> EDA2R
- EDA2R --- the complex of TRAF3 + TRAF6
- the complex of TRAF3 + TRAF6 -> the complex of TAB1/TAB2/TAB3 + MAP3K7
- BIRC2/BIRC3 ubiquitinates RIPK1
- CYLD -| TRAF6
- MAP3K7 -> IKBKB (phosphorylation)
- IKBKB phosphorylates NFKBIA
- NFKBIA -+- the complex of NFKB1 + RELA
- the complex of NFKB1 + RELA => BIRC2/BIRC3; BCL2L1; BCL2; GADD45B/GADD45A/GADD45G; TRAF1/TRAF2; BCL2A1; NFKB2; CXCL8; IL1B; TNF; TNFAIP3; NFKBIA; PTGS2; 108541410 [CCL4]; 108513563 [CXCL1_2_3] group (108513563 [CXCL1_2_3], 108515821 [CXCL1_2_3], 108523516 [CXCL1_2_3], 108539234 [CXCL1_2_3], 108539235 [CXCL1_2_3]); VCAM1
- NFKB1 => CFLAR
- CD14 -> TLR4
- TLR4 -> the complex of TIRAP + MYD88; the complex of TICAM2 + TICAM1
- the complex of TICAM2 + TICAM1 -> the complex of RIPK1 + TRAF6
- the complex of RIPK1 + TRAF6 -> the complex of TAB1/TAB2/TAB3 + MAP3K7
- the complex of TIRAP + MYD88 -> the complex of IRAK1/IRAK4 + TRAF6
- the complex of IRAK1/IRAK4 + TRAF6 -> the complex of TAB1/TAB2/TAB3 + MAP3K7
- TRIM25 ubiquitinates RIGI
- RIGI -> TRAF2/TRAF6
- TRAF2/TRAF6 -> the complex of TAB1/TAB2/TAB3 + MAP3K7
- PPP1R13L/108525244 [PPP1R13L] -| RELA
- CD40LG -> CD40
- CD40 --- TRAF6; the complex of TRAF2 + TRAF3
- the complex of TRAF2 + TRAF3 -> MAP3K14
- MAP3K14 -> CHUK (phosphorylation)
- CHUK -> NFKB2 (phosphorylation)
- BIRC2/BIRC3 ubiquitinates TRAF3
- CSNK2A2/CSNK2A1/CSNK2B phosphorylates NFKBIA
- NFKBIA -+- the complex of NFKB1 + RELA
- the complex of NFKB1 + RELA => BCL2L1; BCL2A1
- NFKBIA -+- the complex of NFKB1 + RELA
- the complex of NFKB1 + RELA => PLAU; BCL2L1
- TNFSF11 -> TNFRSF11A
- TNFRSF11A --- the complex of TRAF6 + TRAF2
- the complex of TRAF6 + TRAF2 -> MAP3K14; the complex of TAB1/TAB2/TAB3 + MAP3K7
- the complex of LTA + LTB -> LTBR
- LTBR --- the complex of TRAF2 + TRAF5; the complex of TRAF2 + TRAF3
- the complex of TRAF2 + TRAF5 -> MAP3K14
- MAP3K14 -> the complex of TAB1/TAB2/TAB3 + MAP3K7
- the complex of TRAF2 + TRAF3 -> MAP3K14
- TNFSF14/108525356 [TNFSF14] -> LTBR
- TNFSF13B -> TNFRSF13C
- TNFRSF13C --- the complex of TRAF2 + TRAF3
- the complex of TRAF2 + TRAF3 -> MAP3K14; BTK
- BTK -> the complex of IKBKG + CHUK + IKBKB
- EDA2R --- the complex of TRAF3 + TRAF6
- the complex of TRAF3 + TRAF6 -> MAP3K14
- the complex of RELB + NFKB2 => CCL13; CCL19; CCL21; CXCL12; TNFSF13B; ICAM1

Genes
- 108511997: immunoglobulin heavy chain [K06856]
- 108512001: immunoglobulin heavy chain [K06856]
- TICAM1 (108512106): LOW QUALITY PROTEIN: TIR domain-containing adapter molecule 1 [K05842]
- PIAS4 (108512109): E3 SUMO-protein ligase PIAS4 [K16065; EC 2.3.2.27]
- MYD88 (108512239): myeloid differentiation primary response protein MyD88 isoform X1 [K04729]
- CARD10 (108512801): caspase recruitment domain-containing protein 10 [K20912]
- PIDD1 (108513008): p53-induced death domain-containing protein 1 [K10130]
- 108513563: C-X-C motif chemokine 1/2/3 [K05505]
- BIRC2 (108514076): baculoviral IAP repeat-containing protein 2 isoform X1 [K16060]
- BIRC3 (108514077): baculoviral IAP repeat-containing protein 3 [K16060]
- TNFSF11 (108514105): tumor necrosis factor ligand superfamily member 11 isoform X1 [K05473]
- RIPK1 (108514229): LOW QUALITY PROTEIN: receptor-interacting serine/threonine-protein kinase 1 [K02861; EC 2.7.11.1]
- BCL10 (108514736): B-cell lymphoma/leukemia 10 [K07368]
- TRAF3 (108514953): TNF receptor-associated factor 3 [K03174]
- LY96 (108515052): lymphocyte antigen 96 isoform X1 [K05400]
- NFKB2 (108515095): nuclear factor NF-kappa-B p100 subunit isoform X1 [K04469]
- TRADD (108515408): tumor necrosis factor receptor type 1-associated DEATH domain protein isoform X1 [K03171]
- 108515821: C-X-C motif chemokine 1/2/3 [K05505]
- TRAF5 (108515877): TNF receptor-associated factor 5 [K09849]
- 108516810: tyrosine-protein kinase SYK-like [K05855; EC 2.7.10.2]
- PLAU (108516897): urokinase-type plasminogen activator isoform X1 [K01348; EC 3.4.21.73]
- ATM (108517380): LOW QUALITY PROTEIN: serine-protein kinase ATM [K04728; EC 2.7.11.1]
- TNFAIP3 (108518253): tumor necrosis factor alpha-induced protein 3 isoform X1 [K11859; EC 3.4.19.12]
- LCK (108518588): tyrosine-protein kinase Lck isoform X1 [K05856; EC 2.7.10.2]
- IKBKG (108518784): NF-kappa-B essential modulator [K07210]
- UBE2I (108519448): SUMO-conjugating enzyme UBC9 [K10577]
- NFKBIA (108519636): NF-kappa-B inhibitor alpha [K04734]
- PLCG1 (108519825): 1-phosphatidylinositol 4,5-bisphosphate phosphodiesterase gamma-1 isoform X1 [K01116; EC 3.1.4.11]
- LBP (108519854): lipopolysaccharide-binding protein [K05399]
- 108519975: immunoglobulin heavy chain [K06856]
- 108519976: immunoglobulin heavy chain [K06856]
- 108519983: immunoglobulin heavy chain [K06856]
- 108519992: immunoglobulin heavy chain [K06856]
- CSNK2B (108520243): casein kinase II subunit beta isoform X1 [K03115]
- LTB (108520253): lymphotoxin-beta isoform X1 [K03157]
- TNF (108520255): tumor necrosis factor isoform X1 [K03156]
- LTA (108520256): lymphotoxin-alpha [K05468]
- TAB1 (108520466): TGF-beta-activated kinase 1 and MAP3K7-binding protein 1 [K04403]
- EDAR (108520527): tumor necrosis factor receptor superfamily member EDAR isoform X1 [K05162]
- 108520828: immunoglobulin heavy chain [K06856]
- LYN (108521691): tyrosine-protein kinase Lyn isoform X1 [K05854; EC 2.7.10.2]
- 108522153: immunoglobulin heavy chain [K06856]
- EDARADD (108522233): ectodysplasin-A receptor-associated adapter protein isoform X1 [K23324]
- PTGS2 (108523178): prostaglandin G/H synthase 2 [K11987; EC 1.14.99.1]
- CXCL8 (108523449): interleukin-8 [K10030]
- 108523516: C-X-C motif chemokine 1/2/3 [K05505]
- LAT (108523693): linker for activation of T-cells family member 1 isoform X1 [K07362]
- EDA2R (108523999): tumor necrosis factor receptor superfamily member 27 isoform X1 [K05163]
- IL1R1 (108524091): LOW QUALITY PROTEIN: interleukin-1 receptor type 1 [K04386]
- BCL2L1 (108524131): bcl-2-like protein 1 isoform X1 [K04570]
- VCAM1 (108524178): vascular cell adhesion protein 1 [K06527]
- CCL21 (108524468): C-C motif chemokine 21 [K16062]
- 108524775: immunoglobulin heavy chain [K06856]
- 108525244: RelA-associated inhibitor [K27356]
- 108525356: tumor necrosis factor ligand superfamily member 14 isoform X1 [K05477]
- EDA (108526316): LOW QUALITY PROTEIN: ectodysplasin-A [K05480]
- TNFRSF11A (108526386): tumor necrosis factor receptor superfamily member 11A [K05147]
- BCL2 (108526412): apoptosis regulator Bcl-2 isoform X1 [K02161]
- TNFSF13B (108527051): tumor necrosis factor ligand superfamily member 13B [K05476]
- ZAP70 (108529480): tyrosine-protein kinase ZAP-70 [K07360; EC 2.7.10.2]
- RIGI (108529797): LOW QUALITY PROTEIN: probable ATP-dependent RNA helicase DDX58 [K12646; EC 5.6.2.6]
- PRKCQ (108529909): protein kinase C theta type [K18052; EC 2.7.11.13]
- TLR4 (108530054): toll-like receptor 4 isoform X1 [K10160]
- TRIM25 (108530313): E3 ubiquitin/ISG15 ligase TRIM25 [K10652; EC 2.3.2.27]
- CD14 (108530826): monocyte differentiation antigen CD14 [K04391]
- RELB (108531047): transcription factor RelB [K09253]
- PPP1R13L (108531099): LOW QUALITY PROTEIN: relA-associated inhibitor [K27356]
- GADD45B (108531451): growth arrest and DNA damage-inducible protein GADD45 beta [K04402]
- CFLAR (108532119): CASP8 and FADD-like apoptosis regulator isoform X1 [K04724]
- MAP3K14 (108532216): mitogen-activated protein kinase kinase kinase 14 [K04466; EC 2.7.11.25]
- NFKB1 (108532817): nuclear factor NF-kappa-B p105 subunit isoform X1 [K02580]
- GADD45A (108532870): growth arrest and DNA damage-inducible protein GADD45 alpha [K04402]
- CD40 (108533323): tumor necrosis factor receptor superfamily member 5 isoform X1 [K03160]
- CSNK2A2 (108533896): casein kinase II subunit alpha' isoform X1 [K03097; EC 2.7.11.1]
- CARD14 (108534149): caspase recruitment domain-containing protein 14 isoform X1 [K20913]
- ICAM1 (108534474): intercellular adhesion molecule 1 [K06490]
- BLNK (108534511): B-cell linker protein isoform X1 [K07371]
- TNFSF14 (108534594): tumor necrosis factor ligand superfamily member 14 [K05477]
- IRAK1 (108535063): LOW QUALITY PROTEIN: interleukin-1 receptor-associated kinase 1 [K04730; EC 2.7.11.1]
- CHUK (108535077): inhibitor of nuclear factor kappa-B kinase subunit alpha isoform X1 [K04467; EC 2.7.11.10]
- TRAF6 (108535559): TNF receptor-associated factor 6 isoform X1 [K03175; EC 2.3.2.27]
- PARP1 (108535931): poly [ADP-ribose] polymerase 1 [K24070; EC 2.4.2.30]
- CYLD (108536319): LOW QUALITY PROTEIN: ubiquitin carboxyl-terminal hydrolase CYLD [K08601; EC 3.4.19.12]
- LTBR (108536491): tumor necrosis factor receptor superfamily member 3 [K03159]
- TNFRSF1A (108536511): tumor necrosis factor receptor superfamily member 1A [K03158]
- TAB2 (108536673): TGF-beta-activated kinase 1 and MAP3K7-binding protein 2 [K04404]
- TRAF1 (108537107): TNF receptor-associated factor 1 isoform X1 [K03172]
- SYK (108538610): tyrosine-protein kinase SYK [K05855; EC 2.7.10.2]
- GADD45G (108538612): growth arrest and DNA damage-inducible protein GADD45 gamma [K04402]
- BCL2A1 (108538660): bcl-2-related protein A1 isoform X1 [K02162]
- PRKCB (108538857): protein kinase C beta type [K19662; EC 2.7.11.13]
- TAB3 (108539169): TGF-beta-activated kinase 1 and MAP3K7-binding protein 3 [K12793]
- 108539234: C-X-C motif chemokine 1/2/3 [K05505]
- 108539235: C-X-C motif chemokine 1/2/3 [K05505]
- PLCG2 (108539491): 1-phosphatidylinositol 4,5-bisphosphate phosphodiesterase gamma-2 isoform X1 [K05859; EC 3.1.4.11]
- MAP3K7 (108539499): mitogen-activated protein kinase kinase kinase 7 isoform X1 [K04427; EC 2.7.11.25]
- IRAK4 (108539989): interleukin-1 receptor-associated kinase 4 [K04733; EC 2.7.11.1]
- TICAM2 (108540015): TIR domain-containing adapter molecule 2 [K05409]
- IKBKB (108540719): inhibitor of nuclear factor kappa-B kinase subunit beta isoform X1 [K07209; EC 2.7.11.10]
- MALT1 (108541070): LOW QUALITY PROTEIN: mucosa-associated lymphoid tissue lymphoma translocation protein 1 [K07369; EC 3.4.22.-]
- CCL13 (108541370): C-C motif chemokine 13 [K16595]
- 108541410: C-C motif chemokine 4 [K12964]
- IL1B (108541809): interleukin-1 beta [K04519]
- CXCL12 (108541957): stromal cell-derived factor 1 isoform X1 [K10031]
- CCL19 (108542172): C-C motif chemokine 19 [K05512]
- TIRAP (108542317): toll/interleukin-1 receptor domain-containing adapter protein isoform X1 [K05403]
- CD40LG (108542673): CD40 ligand [K03161]
- TRAF2 (108542901): TNF receptor-associated factor 2 isoform X1 [K03173; EC 2.3.2.27]
- RELA (108543519): transcription factor p65 [K04735]
- TNFRSF13C (108543554): tumor necrosis factor receptor superfamily member 13C [K05151]
- CARD11 (108543900): caspase recruitment domain-containing protein 11 [K07367]
- CSNK2A1 (108544543): casein kinase II subunit alpha isoform X1 [K03097; EC 2.7.11.1]
- BTK (108544993): tyrosine-protein kinase BTK isoform X1 [K07370; EC 2.7.10.2]

Compounds on the reference map, across all species
Calcium cation; Diacylglycerol; D-myo-Inositol 1,4,5-trisphosphate

The pathway described above: NF-kappa B signaling pathway - Rhinopithecus bieti (black snub-nosed monkey)
KEGG pathway rbb04064
Class: Environmental Information Processing > Signal transduction

Nuclear factor-kappa B (NF-kappa B) is the generic name of a family of transcription factors that function as dimers and regulate genes involved in immunity, inflammation and cell survival. There are several pathways leading to NF-kappa B-activation. The canonical pathway is induced by tumour necrosis factor-alpha (TNF-alpha), interleukin-1 (IL-1) or byproducts of bacterial and viral infections. This pathway relies on IKK- mediated IkappaB-alpha phosphorylation on Ser32 and 36, leading to its degradation, which allows the p50/p65 NF-kappa B dimer to enter the nucleus and activate gene transcription. Atypical pathways are IKK-independent and rely on phosphorylation of IkappaB-alpha on Tyr42 or on Ser residues in IkappaB-alpha PEST domain. The non-canonical pathway is triggered by particular members of the TNFR superfamily, such as lymphotoxin-beta (LT-beta) or BAFF. It involves NIK and IKK-alpha-mediated p100 phosphorylation and processing to p52, resulting in nuclear translocation of p52/RelB heterodimers.

Related pathways
- Proteasome; Calcium signaling pathway; Cytokine-cytokine receptor interaction; Ubiquitin mediated proteolysis; Apoptosis; Osteoclast differentiation; Toll-like receptor signaling pathway; RIG-I-like receptor signaling pathway; T cell receptor signaling pathway; B cell receptor signaling pathway
